NAD(+) biosynthesis in Gorilla gorilla gorilla

Class: Cofactor biosynthesis. Proteins placed by automatic annotation (unreviewed entries).

Sub-pathway: nicotinamide D-ribonucleotide from 5-phospho-alpha-D-ribose 1-diphosphate and nicotinamide
Step 1 of 1: nicotinamide phosphoribosyltransferase (EC 2.4.2.12). Genes: NAMPT (G3R936)
  beta-nicotinamide D-ribonucleotide + diphosphate = 5-phospho-alpha-D-ribose 1-diphosphate + nicotinamide + H(+) [RHEA:16149]

Sub-pathway: nicotinate D-ribonucleotide from nicotinate
Step 1 of 1: nicotinate phosphoribosyltransferase (EC 6.3.4.21). Genes: EEF1D (G3QIX6)
  5-phospho-alpha-D-ribose 1-diphosphate + nicotinate + ATP + H2O = nicotinate beta-D-ribonucleotide + ADP + phosphate + diphosphate [RHEA:36163]

Sub-pathway: quinolinate from L-kynurenine
Step 1 of 3: kynurenine 3-monooxygenase (EC 1.14.13.9). Genes: KMO (G3RRV9)
  L-kynurenine + NADPH + O2 + H(+) = 3-hydroxy-L-kynurenine + NADP(+) + H2O [RHEA:20545]
Step 2 of 3: kynureninase (EC 3.7.1.3). Genes: KYNU (G3QWT2)
  L-kynurenine + H2O = anthranilate + L-alanine + H(+) [RHEA:16813]
  3-hydroxy-L-kynurenine + H2O = 3-hydroxyanthranilate + L-alanine + H(+) [RHEA:25143]
Step 2 of 3: kynureninase (EC 3.7.1.3). Genes: KYNU (G3RXV2)
  3-hydroxy-L-kynurenine + H2O = 3-hydroxyanthranilate + L-alanine + H(+) [RHEA:25143]
  L-kynurenine + H2O = anthranilate + L-alanine + H(+) [RHEA:16813]

Sub-pathway: nicotinate D-ribonucleotide from quinolinate
Step 1 of 1: nicotinate-nucleotide diphosphorylase (carboxylating) (EC 2.4.2.19). Genes: QPRT (G3R904)
  nicotinate beta-D-ribonucleotide + CO2 + diphosphate = quinolinate + 5-phospho-alpha-D-ribose 1-diphosphate + 2 H(+) [RHEA:12733]

Sub-pathway: deamido-NAD(+) from nicotinate D-ribonucleotide
Step 1 of 1: nicotinate-nucleotide adenylyltransferase (EC 2.7.7.18); nicotinamide-nucleotide adenylyltransferase (EC 2.7.7.1). Genes: ENSGGOG00000025974.2 (G3R131), NMNAT3 (G3RQH0), NMNAT2 (A0A2I2Y6J5), NMNAT1 (A0A2I2YBT2)
  nicotinate beta-D-ribonucleotide + ATP + H(+) = deamido-NAD(+) + diphosphate [RHEA:22860]
  beta-nicotinamide D-ribonucleotide + ATP + H(+) = diphosphate + NAD(+) [RHEA:21360]

Sub-pathway: NAD(+) from deamido-NAD(+) (L-Gln route)
Step 1 of 1: NAD(+) synthase (glutamine-hydrolyzing) (EC 6.3.5.1). Genes: NADSYN1 (G3RX01)
  deamido-NAD(+) + L-glutamine + ATP + H2O = L-glutamate + AMP + diphosphate + NAD(+) + H(+) [RHEA:24384]
